One subsystem of EMBL GEMs Shimia marina CECT 7688, a genome-scale metabolic model of Shimia marina CECT 7688: 19 reactions and 22 genes.
The model file names no subsystems; reactions are grouped by the subsystem or pathway that their identifiers have in BiGG, VMH, KEGG or MetaCyc, so a group may be only a fragment of its pathway.

1. Cytochrome oxidase bd (ubiquinol-8: 2 protons)
   2 H+ [cytosol] + 0.5 O2 [cytosol] + Ubiquinol-8 [cytosol] -> H2O [cytosol] + Ubiquinone-8 [cytosol] + 2 H+ [extracellular space]
   Genes: WP_058238897.1 and WP_058238898.1

2. Cytochrome oxidase bd (ubiquinol-8: 2 protons) (periplasm)
   2 H+ [cytosol] + 0.5 O2 [cytosol] + Ubiquinol-8 [cytosol] -> H2O [cytosol] + Ubiquinone-8 [cytosol] + 2 H+ [periplasm]
   Genes: WP_058238897.1 and WP_058238898.1

3. Formate dehydrogenase (quinone-8: 2 protons), EC 1.2.2.1
   Formate [cytosol] + 3 H+ [cytosol] + Ubiquinone-8 [cytosol] -> CO2 [cytosol] + Ubiquinol-8 [cytosol] + 2 H+ [extracellular space]
   Genes: WP_058238597.1

4. Glycerol-3-phosphate dehydrogenase (ubiquinone-8)
   Glycerol 3-phosphate + Ubiquinone-8 -> Dihydroxyacetone phosphate + Ubiquinol-8  (cytosol)
   Genes: WP_058238147.1

5. Glucose dehydrogenase (ubiquinone-8 as acceptor) (periplasm)
   Ubiquinone-8 [cytosol] + D-Glucose [periplasm] + H2O [periplasm] -> Ubiquinol-8 [cytosol] + D-Gluconate [periplasm] + H+ [periplasm]
   Genes: WP_058240971.1

6. D-lactate dehydrogenase
   D-Lactate + Ubiquinone-8 -> Pyruvate + Ubiquinol-8  (cytosol)
   Genes: WP_058238438.1

7. L-Lactate dehydrogenase (ubiquinone), EC 1.1.2.3
   L-Lactate + Ubiquinone-8 -> Pyruvate + Ubiquinol-8  (cytosol)
   Genes: WP_058238122.1 or WP_058239822.1

8. NADPH Quinone Reductase (Ubiquinone-8)
   H+ + Nicotinamide adenine dinucleotide phosphate - reduced + Ubiquinone-8 -> Nicotinamide adenine dinucleotide phosphate + Ubiquinol-8  (cytosol)
   Genes: WP_058239474.1

9. NAD transhydrogenase, EC 1.6.1.3
   Nicotinamide adenine dinucleotide + Nicotinamide adenine dinucleotide phosphate - reduced -> Nicotinamide adenine dinucleotide - reduced + Nicotinamide adenine dinucleotide phosphate  (cytosol)
   Genes: WP_058240121.1 and WP_058240122.1

10. Nitrite Reductase (NADH), EC 1.7.1.4
   5 H+ + 3 Nicotinamide adenine dinucleotide - reduced + Nitrite -> 2 H2O + 3 Nicotinamide adenine dinucleotide + Ammonium  (cytosol)
   Genes: WP_058241147.1 and WP_058241148.1

11. QRr
   H+ + Nicotinamide adenine dinucleotide phosphate - reduced + Ubiquinone -> Nicotinamide adenine dinucleotide phosphate + Ubiquinol  (cytosol)
   Genes: WP_058241061.1

12. Tetrathionate Dehydrogenase Demethylmenaquinol 8 periplasm
   2-Demethylmenaquinol 8 [cytosol] + Tetrathionate [periplasm] -> 2-Demethylmenaquinone 8 [cytosol] + 2 H+ [periplasm] + 2 Thiosulfate [periplasm]

13. NAD(P) transhydrogenase, EC 1.6.1.1
   Nicotinamide adenine dinucleotide - reduced [cytosol] + Nicotinamide adenine dinucleotide phosphate [cytosol] + 2 H+ [extracellular space] -> 2 H+ [cytosol] + Nicotinamide adenine dinucleotide [cytosol] + Nicotinamide adenine dinucleotide phosphate - reduced [cytosol]
   Genes: WP_058240121.1 and WP_058240122.1

14. NAD(P) transhydrogenase (periplasm), EC 1.6.1.1
   Nicotinamide adenine dinucleotide - reduced [cytosol] + Nicotinamide adenine dinucleotide phosphate [cytosol] + 2 H+ [periplasm] -> 2 H+ [cytosol] + Nicotinamide adenine dinucleotide [cytosol] + Nicotinamide adenine dinucleotide phosphate - reduced [cytosol]
   Genes: WP_058240121.1 and WP_058240122.1

15. Thioredoxin reductase (NADPH), EC 1.8.1.9
   H+ + Nicotinamide adenine dinucleotide phosphate - reduced + Oxidized thioredoxin -> Nicotinamide adenine dinucleotide phosphate + Reduced thioredoxin  (cytosol)
   Genes: WP_058238213.1 or WP_058241001.1 or WP_058241583.1 or (WP_058238213.1 and WP_058238755.1) or (WP_058238213.1 and WP_058241583.1)

16. CYO1a
   2 H+ [cytosol] + 2 Ferricytochrome c [cytosol] + Ubiquinol [cytosol] -> 2 H+ [extracellular space] + 2 Ferrocytochrome c C42H53FeN8O6S2 [cytosol] + Ubiquinone [cytosol]

17. CYO1b
   0.5 O2 + 2 Ferrocytochrome c C42H53FeN8O6S2 -> H2O + 2 Ferricytochrome c  (cytosol)
   Genes: WP_058239469.1 and WP_058240052.1 and WP_058240055.1 and WP_058240240.1

18. Cytochrome oxidase bd (menaquinol-8: 2 protons) (periplasm)
   2 H+ [cytosol] + Menaquinol 8 [cytosol] + 0.5 O2 [cytosol] -> H2O [cytosol] + Menaquinone 8 [cytosol] + 2 H+ [periplasm]
   Genes: WP_058238897.1 and WP_058238898.1

19. L-Lactate dehydrogenase (menaquinone), EC 1.1.2.3
   L-Lactate + Menaquinone 8 -> Menaquinol 8 + Pyruvate  (cytosol)
   Genes: WP_058238122.1 or WP_058239822.1

Subsystem: Oxidative Phosphorylation